MapMan bin: Nucleotide metabolism > pyrimidines
Species: Elaeis guineensis
Database: MapMan bin assignment (PLAZA 5.0)
Identifier: 6.2
Parent bin: Nucleotide metabolism
Child terms with annotated genes: Nucleotide metabolism > pyrimidines > de novo biosynthesis (14); Nucleotide metabolism > pyrimidines > salvage pathway (6); Nucleotide metabolism > pyrimidines > phosphotransfers (7); Nucleotide metabolism > pyrimidines > catabolism (14)

Nucleotide metabolism > pyrimidines > de novo biosynthesis (14):
p5.00_sc00017_p0097, p5.00_sc00126_p0018, p5.00_sc00018_p0160, p5.00_sc00050_p0039, p5.00_sc00020_p0059, p5.00_sc00032_p0066, p5.00_sc00310_p0002, p5.00_sc00018_p0107, p5.00_sc00042_p0058, p5.00_sc00001_p0290, p5.00_sc00017_p0251, p5.00_sc00315_p0001, p5.00_sc00018_p0161, p5.00_sc00009_p0086

Nucleotide metabolism > pyrimidines > salvage pathway (6):
p5.00_sc00078_p0026 p5.00_sc00052_p0019 p5.00_sc00052_p0018 p5.00_sc00112_p0026 p5.00_sc00084_p0110 p5.00_sc00091_p0036

Nucleotide metabolism > pyrimidines > phosphotransfers (7):
p5.00_sc00100_p0045, p5.00_sc00100_p0044, p5.00_sc00508_p0009, p5.00_sc00013_p0125, p5.00_sc00012_p0120, p5.00_sc00122_p0007, p5.00_sc00013_p0126

Nucleotide metabolism > pyrimidines > catabolism (14):
- p5.00_sc00018_p0190
- p5.00_sc00003_p0276
- p5.00_sc00002_p0251
- p5.00_sc00210_p0002
- p5.00_sc01582_p0001
- p5.00_sc00094_p0038
- p5.00_sc00223_p0005
- p5.00_sc00007_p0070
- p5.00_sc00420_p0001
- p5.00_sc00541_p0003
- p5.00_sc00031_p0011
- p5.00_sc00004_p0340
- p5.00_sc00541_p0004
- p5.00_sc00115_p0009
